Path2Models BMID000000142228: Caprolactam degradation
Organism: Gordonia sp. KTR9
6 reactions and 25 genes.
The model assigns no subsystems; reactions are grouped by the KEGG pathway of their KEGG reaction, so a group may be only a fragment of its pathway. Arrows are two-way because the pipeline did not curate directions.

reaction | equation | compartment | EC | gene rule | PMID
MNXR60328_i: (S)-3-hydroxyacyl-CoA:NAD+ oxidoreductase | H(+) + NADH(2-) + 3-oxoadipyl-CoA(5-) ⇌ 3-hydroxyadipyl-CoA + NAD(+) | intracellular | 1.1.1.157, 1.1.1.35 | KTR9_0649 or KTR9_0783 or KTR9_4001 or KTR9_4411 | -
MNXR60329_i: (3S)-3-hydroxyacyl-CoA hydro-lyase | H2O + 2,3-didehydroadipoyl-CoA ⇌ 3-hydroxyadipyl-CoA | intracellular | 4.2.1.17 | KTR9_0175 or KTR9_0809 or KTR9_0830 or KTR9_1186 or KTR9_1444 or KTR9_1448 or KTR9_2355 or KTR9_2617 or KTR9_2789 or KTR9_3312 or KTR9_3893 or KTR9_3913 or KTR9_4097 or KTR9_4098 or KTR9_4352 or KTR9_4411 | -
MNXR6902_i: cyclohexanol:NAD+ oxidoreductase | H(+) + NADH(2-) + cyclohexanone ⇌ cyclohexanol + NAD(+) | intracellular | 1.1.1.1, 1.1.1.163, 1.1.1.243, 1.1.1.245, 1.1.1.90 | KTR9_0719 or KTR9_2809 | -
MNXR60330_i: R06943 | FAD + cis-3,4-dehydroadipyl-CoA ⇌ FADH2 + 2,3-didehydroadipoyl-CoA | intracellular | 1.3.99.- | KTR9_1439 or KTR9_1546 | -
MNXR6968_i: 6-oxohexanoate:NADP oxidoreductase | H2O + NADP(+) + 6-oxohexanoate ⇌ 2 H(+) + adipate(2-) + NADPH | intracellular | 1.2.1.4, 1.2.1.63 | KTR9_2911 | -
MNXR15422_i: epsilon-Caprolactone lactonohydrolase | H2O + hexano-6-lactone ⇌ H(+) + 6-hydroxyhexanoate | intracellular | 3.1.1.-, 3.1.1.17 | KTR9_4361 | -